Phospholipid biosynthesis in Phototrophicus methaneseepsis ZRK33

Genome GCF_015500095.1 (Chloroflexota); 5 of 8 orthologous groups present.

- PlsC, 1-acyl-sn-glycerol-3-phosphate acyltransferase (COG0204; EC 2.3.1.51): G4Y79_RS05425 (WP_195171885.1, 238 aa), G4Y79_RS13235 (WP_195168751.1, 240 aa)
- CdsA, CDP-diglyceride synthetase (COG0575; EC 2.7.7.41): G4Y79_RS08770 (WP_195172514.1, 307 aa)
- Cls, Phosphatidylserine/phosphatidylglycerophosphate/cardiolipin synthase (COG1502; EC 2.7.8.8): G4Y79_RS02435 (WP_195171321.1, 412 aa)
- PgsA, Phosphatidylglycerophosphate synthase (COG0558; EC 2.7.8.5): G4Y79_RS11255 (WP_195172979.1, 207 aa)
- PgpB, Membrane-associated phospholipid phosphatase (COG0671; EC 3.1.3.27): G4Y79_RS24360 (WP_195170849.1, 241 aa)
Not found in this genome: PlsB (COG2937), Psd (COG0688), PgpA (COG1267)
